A KEGG organism pathway
Organism: Tarenaya hassleriana (spider flower) (Eukaryotes > Plants > Eudicots > Caper family)
Derived from the reference map by orthology, which does not show that the pathway is active here.

Reaction sequence 1
(1) CO2 + D-Ribulose 1,5-bisphosphate => 3-Phospho-D-glycerate. D-Ribulose 1,5-bisphosphate + CO2 + H2O <=> 2 3-Phospho-D-glycerate (R00024, EC 4.1.1.39). Catalysed by ribulose-bisphosphate carboxylase large chain: rbcL (32981798); ribulose-bisphosphate carboxylase small chain: 104803942, 104800009, 104805566, 104821932.
(2) 3-Phospho-D-glycerate => 3-Phospho-D-glyceroyl phosphate. ATP + 3-Phospho-D-glycerate <=> ADP + 3-Phospho-D-glyceroyl phosphate (R01512, EC 2.7.2.3). Catalysed by phosphoglycerate kinase: 104816987, 104816988, 104826339, 104812374.
(3) 3-Phospho-D-glyceroyl phosphate => D-Glyceraldehyde 3-phosphate. D-Glyceraldehyde 3-phosphate + Orthophosphate + NAD+ <=> 3-Phospho-D-glyceroyl phosphate + NADH + H+ (R01061, EC 1.2.1.12). Catalysed by glyceraldehyde 3-phosphate dehydrogenase (phosphorylating): 104802386, 104808134, 104805257, 104825695, 104823967, 104812377, 104824027. Alternatively: D-Glyceraldehyde 3-phosphate + Orthophosphate + NADP+ <=> 3-Phospho-D-glyceroyl phosphate + NADPH + H+ (R01063, EC 1.2.1.13). Catalysed by glyceraldehyde-3-phosphate dehydrogenase (NADP+) (phosphorylating): 104805297, 104813182, 104825726.
(4) D-Glyceraldehyde 3-phosphate <=> Glycerone phosphate (R01015, EC 5.3.1.1). Catalysed by triosephosphate isomerase (TIM): 104807802, 104804100, 104810776, 104824276, 104824776.
(5) D-Glyceraldehyde 3-phosphate + Glycerone phosphate => D-Fructose 1,6-bisphosphate. D-Fructose 1,6-bisphosphate <=> Glycerone phosphate + D-Glyceraldehyde 3-phosphate (R01068, EC 4.1.2.13). Catalysed by fructose-bisphosphate aldolase, class I: 104807769, 104804115, 104805054, 104805087, 104816369, 104827479, 104823226, 104823466, 104824793, 104817719.
(6) D-Fructose 1,6-bisphosphate => D-Fructose 6-phosphate. D-Fructose 1,6-bisphosphate + H2O <=> D-Fructose 6-phosphate + Orthophosphate (R00762, EC 3.1.3.11). Catalysed by fructose-1,6-bisphosphatase I: 104805680, 104809201, 104806855, 104818451.
(7) D-Fructose 6-phosphate + D-Glyceraldehyde 3-phosphate <=> D-Erythrose 4-phosphate + D-Xylulose 5-phosphate (R01067, EC 2.2.1.1). Catalysed by transketolase: 104802453, 104817240, 104815243.
(8) D-Erythrose 4-phosphate + Glycerone phosphate => Sedoheptulose 1,7-bisphosphate. Sedoheptulose 1,7-bisphosphate <=> Glycerone phosphate + D-Erythrose 4-phosphate (R01829, EC 4.1.2.13). Catalysed by fructose-bisphosphate aldolase, class I: 104807769, 104804115, 104805054, 104805087, 104816369, 104827479, 104823226, 104823466, 104824793, 104817719.
(9) From the product of step 7: D-Erythrose 4-phosphate + D-Fructose 6-phosphate => Sedoheptulose 7-phosphate + D-Glyceraldehyde 3-phosphate. Sedoheptulose 7-phosphate + D-Glyceraldehyde 3-phosphate <=> D-Erythrose 4-phosphate + D-Fructose 6-phosphate (R08575, EC 2.2.1.2). Catalysed by transaldolase: 104809459, 104807252.
(10) From the product of step 8: Sedoheptulose 1,7-bisphosphate => Sedoheptulose 7-phosphate. Sedoheptulose 1,7-bisphosphate + H2O <=> Sedoheptulose 7-phosphate + Orthophosphate (R01845, EC 3.1.3.37). Catalysed by sedoheptulose-bisphosphatase: 104810071, 104824303.
(11) Sedoheptulose 7-phosphate + D-Glyceraldehyde 3-phosphate <=> D-Ribose 5-phosphate + D-Xylulose 5-phosphate (R01641, EC 2.2.1.1). Catalysed by transketolase: 104802453, 104817240, 104815243.
(12) D-Ribose 5-phosphate <=> D-Ribulose 5-phosphate (R01056, EC 5.3.1.6). Catalysed by ribose 5-phosphate isomerase A: 104802829, 104806244, 104805059, 104818637, 104823893, 104824150.
(13) From the product of step 11: D-Xylulose 5-phosphate => D-Ribulose 5-phosphate. D-Ribulose 5-phosphate <=> D-Xylulose 5-phosphate (R01529, EC 5.1.3.1). Catalysed by ribulose-phosphate 3-epimerase: 104801478, 104819103, 104819409.
(14) D-Ribulose 5-phosphate => D-Ribulose 1,5-bisphosphate. ATP + D-Ribulose 5-phosphate <=> ADP + D-Ribulose 1,5-bisphosphate (R01523, EC 2.7.1.19). Catalysed by phosphoribulokinase: 104798502, 104812730.

Reaction sequence 2
(1) Phosphoenolpyruvate => Oxaloacetate. Orthophosphate + Oxaloacetate <=> H2O + Phosphoenolpyruvate + CO2 (R00345, EC 4.1.1.31). Catalysed by phosphoenolpyruvate carboxylase: 104802255, 104808410, 104804737, 104822563, 104823477, 104815570.
(2) Oxaloacetate <=> L-Aspartate. L-Aspartate + 2-Oxoglutarate <=> Oxaloacetate + L-Glutamate (R00355, EC 2.6.1.1). Catalysed by aspartate aminotransferase, cytoplasmic: 104808487, 104799079; aspartate aminotransferase, mitochondrial: 104800835, 104806627, 104799572.
(3) L-Aspartate <=> Oxaloacetate. Reaction R00355 (104808487, 104799079, 104800835, 104806627, 104799572), as in step 2 of reaction sequence 2.
(4) Oxaloacetate => (S)-Malate. (S)-Malate + NAD+ <=> Oxaloacetate + NADH + H+ (R00342, EC 1.1.1.37). Catalysed by malate dehydrogenase: 104808620, 104806834, 104801085, 104826085; malate dehydrogenase: 104807857, 104799628, 104804850, 104821420, 104818455, 104815567.
(5) (S)-Malate => Pyruvate. (S)-Malate + NAD+ <=> Pyruvate + CO2 + NADH + H+ (R00214, EC 1.1.1.39). Catalysed by malate dehydrogenase (decarboxylating): 104821820, 104817017, 104801455.
(6) Pyruvate <=> L-Alanine. L-Alanine + 2-Oxoglutarate <=> Pyruvate + L-Glutamate (R00258, EC 2.6.1.2). Catalysed by alanine transaminase: 104812273; glutamate--glyoxylate aminotransferase: 104822983.
(7) L-Alanine <=> Pyruvate. Reaction R00258 (104812273, 104822983), as in step 6 of reaction sequence 2.
(8) Pyruvate => Phosphoenolpyruvate. ATP + Pyruvate + Orthophosphate <=> AMP + Phosphoenolpyruvate + Diphosphate (R00206, EC 2.7.9.1). Catalysed by pyruvate, orthophosphate dikinase: 104820228.

Reaction sequence 3
(1) Phosphoenolpyruvate => Oxaloacetate. Reaction R00345 (104802255, 104808410, 104804737, 104822563, 104823477, 104815570), as in step 1 of reaction sequence 2.
(2) Oxaloacetate => (S)-Malate. (S)-Malate + NADP+ <=> Oxaloacetate + NADPH + H+ (R00343, EC 1.1.1.82). Catalysed by malate dehydrogenase (NADP+): 104824214.
(3) (S)-Malate <=> Pyruvate + CO2. (S)-Malate + NADP+ <=> Pyruvate + CO2 + NADPH + H+ (R00216, EC 1.1.1.40). Catalysed by malate dehydrogenase (oxaloacetate-decarboxylating)(NADP+): 104804006, 104800411, 104813548, 104811264.
(4) Pyruvate => Phosphoenolpyruvate. Reaction R00206 (104820228), as in step 8 of reaction sequence 2.

Further reactions
* Oxaloacetate => Phosphoenolpyruvate. ATP + Oxaloacetate <=> ADP + Phosphoenolpyruvate + CO2 (R00341, EC 4.1.1.49). Catalysed by phosphoenolpyruvate carboxykinase (ATP): 104798690, 104824928.

Compounds on the reference map, across all species
H2O; CO2; Pyruvate; Oxaloacetate; L-Alanine; L-Aspartate; Phosphoenolpyruvate; D-Fructose 6-phosphate; Glycerone phosphate; D-Ribose 5-phosphate; D-Glyceraldehyde 3-phosphate; (S)-Malate; 3-Phospho-D-glycerate; D-Ribulose 5-phosphate; D-Xylulose 5-phosphate; 3-Phospho-D-glyceroyl phosphate; D-Erythrose 4-phosphate; D-Fructose 1,6-bisphosphate; Sedoheptulose 1,7-bisphosphate; D-Ribulose 1,5-bisphosphate; Sedoheptulose 7-phosphate

Name of this pathway: Carbon fixation in photosynthetic organisms - Tarenaya hassleriana (spider flower)
KEGG pathway thj00710
Class: Metabolism > Energy metabolism

Modules complete in this genome
* C4-dicarboxylic acid cycle, phosphoenolpyruvate carboxykinase type (M00170)
* C4-dicarboxylic acid cycle, NAD - malic enzyme type (M00171)
* C4-dicarboxylic acid cycle, NADP - malic enzyme type (M00172)
* CAM (Crassulacean acid metabolism), dark (M00168)
* Reductive pentose phosphate cycle (Calvin cycle) (M00165)
* CAM (Crassulacean acid metabolism), light (M00169)

Related pathways
* Glycolysis / Gluconeogenesis; Phenylalanine, tyrosine and tryptophan biosynthesis; Glyoxylate and dicarboxylate metabolism
